# Benzoate degradation - Klebsiella ornithinolytica S12
KEGG pathway ron00362
Organism: Klebsiella ornithinolytica S12 (Prokaryotes > Bacteria > Enterobacteria > Klebsiella)
Derived from the reference map by orthology, which does not show that the pathway is active here.
Class: Metabolism > Xenobiotics biodegradation and metabolism

Catechol ortho-cleavage, catechol => 3-oxoadipate (module M00568, complete in this genome)
(1) Catechol => cis,cis-Muconate. Catechol + Oxygen <=> cis,cis-Muconate (R00817, EC 1.13.11.1). Catalysed by catechol 1,2-dioxygenase: TE10_13810.
(2) cis,cis-Muconate <=> (S)-5-Oxo-2,5-dihydrofuran-2-acetate (R06989, EC 5.5.1.1). Catalysed by muconate cycloisomerase: TE10_13800.
(3) (S)-5-Oxo-2,5-dihydrofuran-2-acetate <=> 2-Oxo-2,3-dihydrofuran-5-acetate (R06990, EC 5.3.3.4). Catalysed by muconolactone D-isomerase: TE10_13805.
(4) 2-Oxo-2,3-dihydrofuran-5-acetate => 3-Oxoadipate. 2-Oxo-2,3-dihydrofuran-5-acetate + H2O <=> 3-Oxoadipate (R02991, EC 3.1.1.24). Catalysed by 3-oxoadipate enol-lactonase: TE10_15880.

Further reactions
* Cyclohexane-1-carboxylate => trans-4-Hydroxycyclohexanecarboxylate. Cyclohexane-1-carboxylate + 2 Reduced ferredoxin + Oxygen + 2 H+ <=> trans-4-Hydroxycyclohexanecarboxylate + 2 Oxidized ferredoxin + H2O (R13327, EC 1.14.15.40). Catalysed by 3-phenylpropionate/trans-cinnamate dioxygenase ferredoxin reductase component: TE10_23735; ferredoxin, 2Fe-2S: TE10_21145.
* 2-Hydroxymuconate <=> gamma-Oxalocrotonate (R03966, EC 5.3.2.6). Catalysed by 4-oxalocrotonate tautomerase: TE10_13635.
* 3-Oxoadipate => 3-Oxoadipyl-CoA. Succinyl-CoA + 3-Oxoadipate <=> Succinate + 3-Oxoadipyl-CoA (R02990, EC 2.8.3.6). Catalysed by 3-oxoadipate CoA-transferase, alpha subunit: TE10_15900; 3-oxoadipate CoA-transferase, beta subunit: TE10_15895.
* 3-Oxoadipyl-CoA => Succinyl-CoA + Acetyl-CoA. Succinyl-CoA + Acetyl-CoA <=> CoA + 3-Oxoadipyl-CoA (R00829, EC 2.3.1.16, 2.3.1.174). Catalysed by acetyl-CoA acyltransferase: fadA (TE10_03325), fadI (TE10_20535); 3-oxoadipyl-CoA thiolase: TE10_15890.
* 3,4-Dihydroxybenzoate => 3-Carboxy-cis,cis-muconate. 3,4-Dihydroxybenzoate + Oxygen <=> 3-Carboxy-cis,cis-muconate (R01631, EC 1.13.11.3). Catalysed by protocatechuate 3,4-dioxygenase, alpha subunit: TE10_13335; protocatechuate 3,4-dioxygenase, beta subunit: TE10_13340.
* 3-Carboxy-cis,cis-muconate => 2-Carboxy-2,5-dihydro-5-oxofuran-2-acetate. 2-Carboxy-2,5-dihydro-5-oxofuran-2-acetate <=> 3-Carboxy-cis,cis-muconate (R03307, EC 5.5.1.2). Catalysed by 3-carboxy-cis,cis-muconate cycloisomerase: TE10_15885.
* 2-Carboxy-2,5-dihydro-5-oxofuran-2-acetate <=> 2-Oxo-2,3-dihydrofuran-5-acetate. 2-Carboxy-2,5-dihydro-5-oxofuran-2-acetate <=> 2-Oxo-2,3-dihydrofuran-5-acetate + CO2 (R03470, EC 4.1.1.44). Catalysed by 4-carboxymuconolactone decarboxylase: TE10_02820, TE10_14995, TE10_15875, TE10_23305.
* 4-Hydroxybenzoate <=> 3,4-Dihydroxybenzoate. 4-Hydroxybenzoate + Oxygen + NADPH + H+ <=> 3,4-Dihydroxybenzoate + NADP+ + H2O (R01298, EC 1.14.13.2). Catalysed by p-hydroxybenzoate 3-monooxygenase: TE10_05585.
* 3-Hydroxypimeloyl-CoA => 3-Oxopimeloyl-CoA. 3-Hydroxypimeloyl-CoA + NAD+ <=> 3-Oxopimeloyl-CoA + NADH + H+ (R05305, EC 1.1.1.35). Catalysed by 3-hydroxyacyl-CoA dehydrogenase / enoyl-CoA hydratase / 3-hydroxybutyryl-CoA epimerase: fadJ (TE10_20530); 3-hydroxyacyl-CoA dehydrogenase / enoyl-CoA hydratase / 3-hydroxybutyryl-CoA epimerase / enoyl-CoA isomerase: fadB (TE10_03330).
* 3-Oxopimeloyl-CoA => Glutaryl-CoA. 3-Oxopimeloyl-CoA + CoA <=> Glutaryl-CoA + Acetyl-CoA (R05586, EC 2.3.1.16). Catalysed by acetyl-CoA acyltransferase: fadA, fadI.
* Crotonoyl-CoA => (S)-3-Hydroxybutanoyl-CoA. (S)-3-Hydroxybutanoyl-CoA <=> Crotonoyl-CoA + H2O (R03026, EC 4.2.1.17). Catalysed by enoyl-CoA hydratase: TE10_13015; 3-hydroxyacyl-CoA dehydrogenase / enoyl-CoA hydratase / 3-hydroxybutyryl-CoA epimerase: fadJ; 3-hydroxyacyl-CoA dehydrogenase / enoyl-CoA hydratase / 3-hydroxybutyryl-CoA epimerase / enoyl-CoA isomerase: fadB.
* (S)-3-Hydroxybutanoyl-CoA => Acetoacetyl-CoA. (S)-3-Hydroxybutanoyl-CoA + NADP+ <=> Acetoacetyl-CoA + NADPH + H+ (R01976, EC 1.1.1.157). Catalysed by 3-hydroxybutyryl-CoA dehydrogenase: TE10_13025, TE10_16905.
* Acetoacetyl-CoA => Acetyl-CoA. 2 Acetyl-CoA <=> CoA + Acetoacetyl-CoA (R00238, EC 2.3.1.16, 2.3.1.9). Catalysed by acetyl-CoA C-acetyltransferase: TE10_16900, TE10_23040; acetyl-CoA acyltransferase: fadA, fadI.
* 3-Hydroxybenzoate => 2,5-Dihydroxybenzoate. 3-Hydroxybenzoate + Oxygen + NADH + H+ <=> 2,5-Dihydroxybenzoate + NAD+ + H2O (R02589, EC 1.14.13.24). Catalysed by 3-hydroxybenzoate 6-monooxygenase: TE10_19725.
* Benzoate => (1R,6S)-1,6-Dihydroxycyclohexa-2,4-diene-1-carboxylate. Benzoate + NADH + H+ + Oxygen <=> (1R,6S)-1,6-Dihydroxycyclohexa-2,4-diene-1-carboxylate + NAD+ (R05621, EC 1.14.12.10). Catalysed by benzoate/toluate 1,2-dioxygenase subunit alpha: TE10_13815; benzoate/toluate 1,2-dioxygenase subunit beta: TE10_13820; benzoate/toluate 1,2-dioxygenase reductase component: TE10_13825.
* (1R,6S)-1,6-Dihydroxycyclohexa-2,4-diene-1-carboxylate => Catechol. (1R,6S)-1,6-Dihydroxycyclohexa-2,4-diene-1-carboxylate + NAD+ <=> Catechol + NADH + CO2 + H+ (R00813, EC 1.3.1.25). Catalysed by dihydroxycyclohexadiene carboxylate dehydrogenase: benD (TE10_13830).
* Benzoate => (1R,6S)-1,6-Dihydroxycyclohexa-2,4-diene-1-carboxylate. Benzoate + NADPH + H+ + Oxygen <=> (1R,6S)-1,6-Dihydroxycyclohexa-2,4-diene-1-carboxylate + NADP+ (R05622, EC 1.14.12.10). Catalysed by benzoate/toluate 1,2-dioxygenase subunit alpha: TE10_13815; benzoate/toluate 1,2-dioxygenase subunit beta: TE10_13820; benzoate/toluate 1,2-dioxygenase reductase component: TE10_13825.

Compounds on the reference map, across all species
Pyruvate; Acetyl-CoA; Oxaloacetate; Acetaldehyde; Catechol; Succinyl-CoA; Phenol; 4-Hydroxybenzoate; Benzoate; 2,3-Dihydroxybenzoate; 3,4-Dihydroxybenzoate; Acetoacetyl-CoA; Benzoyl-CoA; Glutaryl-CoA; Hydroquinone; 3-Hydroxybenzoate; 2-Hydroxy-2,4-pentadienoate; 2,5-Dihydroxybenzoate; 2-Hydroxymuconate semialdehyde; 3-Oxoadipate; Crotonoyl-CoA; Pimeloyl-CoA; (S)-3-Hydroxybutanoyl-CoA; 3-Carboxy-cis,cis-muconate; 2-Carboxy-2,5-dihydro-5-oxofuran-2-acetate; Benzene; Resorcinol; 2-Maleylacetate; 3-Oxoadipyl-CoA; Glutaconyl-1-CoA; cis,cis-Muconate; 2-Hydroxymuconate; 4-Methoxybenzoate; Benzene-1,2,4-triol; 4-Hydroxybenzoyl-CoA; gamma-Oxalocrotonate; 2-Oxo-2,3-dihydrofuran-5-acetate; 4-Hydroxy-2-oxopentanoate; 2-Pyrone-4,6-dicarboxylate; 3-Hydroxy-cis,cis-muconate; 4-Oxocyclohexanecarboxylate; cis-1,2-Dihydrobenzene-1,2-diol; 4-Carboxy-4-hydroxy-2-oxoadipate; (1E,3E)-4-Hydroxybuta-1,3-diene-1,2,4-tricarboxylate; trans-4-Hydroxycyclohexanecarboxylate; (1E)-4-Oxobut-1-ene-1,2,4-tricarboxylate; 3-Carboxy-2-hydroxymuconate semialdehyde; 4-Carboxy-2-hydroxymuconate semialdehyde; 3-Carboxy-2,5-dihydro-5-oxofuran-2-acetate; 2-Hydroxy-2-hydropyrone-4,6-dicarboxylate; Parapyruvate; 4-Methylene-2-oxoglutarate; (1R,6S)-1,6-Dihydroxycyclohexa-2,4-diene-1-carboxylate; Cyclohexa-1,5-diene-1-carbonyl-CoA; 2-Aminobenzenesulfonate; 3-Sulfocatechol; 3-Hydroxypimeloyl-CoA; 3-Oxopimeloyl-CoA; 6-Carboxyhex-2-enoyl-CoA; 6-Hydroxycyclohex-1-ene-1-carbonyl-CoA; Cyclohexa-2,5-diene-1-carbonyl-CoA; Cyclohexa-1,4-diene-1-carbonyl-CoA; Cyclohex-1-ene-1-carbonyl-CoA; 2-Hydroxycyclohexane-1-carbonyl-CoA; 2-Oxocyclohexane-1-carbonyl-CoA; 6-Oxocyclohex-1-ene-1-carbonyl-CoA; Cyclohexane-1-carboxylate; Cyclohexane-1-carbonyl-CoA; 5-Carboxy-2-pentenoyl-CoA; (S)-5-Oxo-2,5-dihydrofuran-2-acetate; 3,4-Didehydroadipyl-CoA; 3,4-Didehydroadipyl-CoA semialdehyde; 2,3-Epoxy-2,3-dihydrobenzoyl-CoA; 2,6-Dihydroxybenzoate; cis-4-Hydroxycyclohexane-1-carboxylate; 4-Oxocyclohex-2-ene-1-carboxylate; 4-Oxocyclohex-2,5-dienecarboxylate

Modules complete in this genome
* Benzoate degradation, benzoate => catechol / methylbenzoate => methylcatechol (M00551)
* Catechol ortho-cleavage, catechol => 3-oxoadipate (M00568)

Related pathways
* Glycolysis / Gluconeogenesis; Citrate cycle (TCA cycle); Tyrosine metabolism; Phenylalanine metabolism; Chlorocyclohexane and chlorobenzene degradation; Aminobenzoate degradation; Folate biosynthesis
